Organism: Beta vulgaris
Source: MapMan bin assignment (PLAZA 5.0)

Transcription factor (2):
EL10Ac6g14186, EL10Ac8g18575

MapMan bin: External stimuli response > salinity > gibberellin-abscisic acid signalling pathways crosstalk
Identifier: 26.6.2
Parent bin: External stimuli response > salinity
Child terms with annotated genes: External stimuli response > salinity > gibberellin-abscisic acid signalling pathways crosstalk > transcription factor (DELLA) (2)
